UDP-N-acetyl-alpha-D-glucosamine biosynthesis in Acrocarpospora macrocephala

Class: Nucleotide-sugar biosynthesis. Proteins placed by automatic annotation (unreviewed entries).

Sub-pathway: UDP-N-acetyl-alpha-D-glucosamine from N-acetyl-alpha-D-glucosamine 1-phosphate
Step 1 of 1: UDP-N-acetylglucosamine diphosphorylase (EC 2.7.7.23); glucosamine-1-phosphate N-acetyltransferase (EC 2.3.1.157). Genes: glmU (Amac_069850, A0A5M3X5F2)
  N-acetyl-alpha-D-glucosamine 1-phosphate + UTP + H(+) = UDP-N-acetyl-alpha-D-glucosamine + diphosphate [RHEA:13509]
  alpha-D-glucosamine 1-phosphate + acetyl-CoA = N-acetyl-alpha-D-glucosamine 1-phosphate + CoA + H(+) [RHEA:13725]
